Isopentenyl diphosphate biosynthesis via DXP pathway in Mycobacterium gordonae

Class: Isoprenoid biosynthesis. Proteins placed by automatic annotation (unreviewed entries).

Sub-pathway: isopentenyl diphosphate from 1-deoxy-D-xylulose 5-phosphate
Step 1 of 6: 1-deoxy-D-xylulose-5-phosphate reductoisomerase (EC 1.1.1.267). Genes: dxr (AWC08_26250, A0A1X1WDZ7)
  2-C-methyl-D-erythritol 4-phosphate + NADP(+) = 1-deoxy-D-xylulose 5-phosphate + NADPH + H(+) [RHEA:13717]
Step 2 of 6: 2-C-methyl-D-erythritol 4-phosphate cytidylyltransferase (EC 2.7.7.60). Genes: ispD (AWC08_24995, A0A1A6BN60)
  2-C-methyl-D-erythritol 4-phosphate + CTP + H(+) = 4-CDP-2-C-methyl-D-erythritol + diphosphate [RHEA:13429]
Step 3 of 6: 4-(cytidine 5'-diphospho)-2-C-methyl-D-erythritol kinase (EC 2.7.1.148). Genes: ispE (AWC08_00540, A0A1X1W1A9)
  4-CDP-2-C-methyl-D-erythritol + ATP = 4-CDP-2-C-methyl-D-erythritol 2-phosphate + ADP + H(+) [RHEA:18437]
Step 4 of 6: 2-C-methyl-D-erythritol 2,4-cyclodiphosphate synthase (EC 4.6.1.12). Genes: ispF (AWC08_25000, A0A1A6BNK2)
  4-CDP-2-C-methyl-D-erythritol 2-phosphate = 2-C-methyl-D-erythritol 2,4-cyclic diphosphate + CMP [RHEA:23864]
Step 5 of 6: (E)-4-hydroxy-3-methylbut-2-enyl-diphosphate synthase (flavodoxin) (EC 1.17.7.3). Genes: ispG (AWC08_26260, A0A1X1WDZ3)
  (2E)-4-hydroxy-3-methylbut-2-enyl diphosphate + oxidized [flavodoxin] + H2O + 2 H(+) = 2-C-methyl-D-erythritol 2,4-cyclic diphosphate + reduced [flavodoxin] [RHEA:43604]
Step 6 of 6: 4-hydroxy-3-methylbut-2-enyl diphosphate reductase (EC 1.17.7.4). Genes: ispH (AWC08_26025, A0A1X1WEI6)
  isopentenyl diphosphate + 2 oxidized [2Fe-2S]-[ferredoxin] + H2O = (2E)-4-hydroxy-3-methylbut-2-enyl diphosphate + 2 reduced [2Fe-2S]-[ferredoxin] + 2 H(+) [RHEA:24488]
  dimethylallyl diphosphate + 2 oxidized [2Fe-2S]-[ferredoxin] + H2O = (2E)-4-hydroxy-3-methylbut-2-enyl diphosphate + 2 reduced [2Fe-2S]-[ferredoxin] + 2 H(+) [RHEA:24825]
